Protein homeostasis > ubiquitin-proteasome system > ubiquitin-fold protein conjugation > Cullin-based ubiquitylation complexes > SKP1-CUL1-FBX (SCF) E3 ubiquitin ligase complexes > F-BOX substrate adaptor activities > substrate adaptor (EDL)
Fragaria vesca, MapMan bin assignment (PLAZA 5.0)

Identifier: 19.2.2.8.1.4.2
Parent bin: Protein homeostasis > ubiquitin-proteasome system > ubiquitin-fold protein conjugation > Cullin-based ubiquitylation complexes > SKP1-CUL1-FBX (SCF) E3 ubiquitin ligase complexes > F-BOX substrate adaptor activities

Genes assigned to this bin (2):
- FvH4_2g23930
- FvH4_6g47430
